Organism: Chenopodium quinoa
Source: MapMan bin assignment (MapMan store resource 546)

Subgroup 1 (14):
aur62006447-ra, aur62022828-ra, aur62019611-ra, aur62037586-ra, aur62032501-ra, aur62016252-ra, aur62012195-ra, aur62012193-ra, aur62021796-ra, aur62032502-ra, aur62029800-ra, aur62032500-ra, aur62022827-ra, aur62040111-ra

Subgroup 2 (7):
aur62011563-ra, aur62011564-ra, aur62016382-ra, aur62019624-ra, aur62026776-ra, aur62039504-ra, aur62039598-ra

MapMan bin: Protein modification > phosphorylation > TKL protein kinase superfamily > LRR-VIII protein kinase families
Identifier: 18.4.1.8
Parent bin: Protein modification > phosphorylation > TKL protein kinase superfamily
Child terms with annotated genes: Protein modification > phosphorylation > TKL protein kinase superfamily > LRR-VIII protein kinase families > protein kinase (LRR-VIII-1) (14); Protein modification > phosphorylation > TKL protein kinase superfamily > LRR-VIII protein kinase families > protein kinase (LRR-VIII-2) (7)
